Organism: Setaria viridis
Source: MapMan bin assignment (PLAZA 5.0)

Genes assigned to this bin (6):
- LOC117836189 (kinesin-like protein KIN-12C)
- LOC117844868 (kinesin-like protein KIN-12E)
- LOC117837882 (kinesin-like protein KIN-12G)
- LOC117864421 (kinesin-like protein KIN-12A)
- LOC117847968 (kinesin-like protein KIN-12F)
- LOC117863160 (kinesin-like protein KIN-12G)

MapMan bin: Cytoskeleton organisation > microtubular network > Kinesin microtubule-based motor protein activities > motor protein (Kinesin-12)
Identifier: 20.1.3.10
Parent bin: Cytoskeleton organisation > microtubular network > Kinesin microtubule-based motor protein activities
